A KEGG organism pathway
Organism: Labeo rohita (rohu) (Eukaryotes > Animals > Fishes > Cypriniformes)
The steps and any description are KEGG's general ones. This genome's genes are matched to them by orthology.

## Reaction sequence 1 (genes listed for only part of it)
1. L-Aspartate => Iminoaspartate. L-Aspartate + NAD+ <=> Iminoaspartate + NADH + H+ (R07410, EC 1.4.1.21). Catalysed by aspartate dehydrogenase: aspdh (127162948). Alternatively: L-Aspartate + NADP+ <=> Iminoaspartate + NADPH + H+ (R07407, EC 1.4.1.21). Catalysed by aspartate dehydrogenase: aspdh.
2. Iminoaspartate => Quinolinate. Reaction R04292. No gene is listed for this step.
3. Quinolinate => Nicotinate D-ribonucleotide. Reaction R03348. No gene is listed for this step.
4. Nicotinate D-ribonucleotide <=> Deamino-NAD+. ATP + Nicotinate D-ribonucleotide <=> Diphosphate + Deamino-NAD+ (R03005, EC 2.7.7.1, 2.7.7.18). Catalysed by nicotinamide mononucleotide adenylyltransferase: nmnat1 (127154497), nmnat2 (127178080), nmnat3 (127178381).
5. Deamino-NAD+ => NAD+. ATP + Deamino-NAD+ + L-Glutamine + H2O <=> AMP + Diphosphate + NAD+ + L-Glutamate (R00257, EC 6.3.5.1). Catalysed by NAD+ synthase (glutamine-hydrolysing): nadsyn1 (127167646).

## Further reactions
  Nicotinate D-ribonucleotide <=> Nicotinate. Nicotinate D-ribonucleotide + Diphosphate + ADP + Orthophosphate <=> Nicotinate + 5-Phospho-alpha-D-ribose 1-diphosphate + ATP + H2O + H+ (R01724, EC 6.3.4.21). Catalysed by nicotinate phosphoribosyltransferase: naprt (127182824).
  Nicotinate D-ribonucleotide => Nicotinate D-ribonucleoside. Nicotinate D-ribonucleotide + H2O <=> Nicotinate D-ribonucleoside + Orthophosphate (R03346, EC 3.1.3.5). Catalysed by 5'-nucleotidase: nt5c1bb (127151862), 127156985, nt5c2b (127162816), nt5c2l1 (127171627), 127173966, 127175092, 127175094, nt5c2a (127175119), nt5c1ab (127179298), nt5c1aa (127182236); 5'-nucleotidase: nt5e (127161754).
  Nicotinate D-ribonucleoside <=> Nicotinate. Nicotinate D-ribonucleoside + Orthophosphate <=> Nicotinate + alpha-D-Ribose 1-phosphate + H+ (R02295, EC 2.4.2.1). Catalysed by purine-nucleoside phosphorylase: pnp5a (127168323), pnp4a (127173134), pnp5b (127176663), pnp4b (127177910), pnp6 (127181077).
  Nicotinate D-ribonucleoside => Nicotinate D-ribonucleotide. Nicotinate D-ribonucleotide + ADP <=> Nicotinate D-ribonucleoside + ATP (R03347, EC 2.7.1.173). Catalysed by nicotinamide/nicotinate riboside kinase: mibp (127153653), mibp2 (127157445), nmrk1 (127158223), nmrk2 (127179343).
  Deamino-NAD+ => Nicotinate D-ribonucleotide. Deamino-NAD+ + H2O <=> AMP + Nicotinate D-ribonucleotide (R03004, EC 3.6.1.22, 3.6.1.9). Catalysed by ectonucleotide pyrophosphatase/phosphodiesterase family member 1/3: 127181568, enpp1 (127183007); NAD+ diphosphatase: nudt12 (127169738), nudt13 (127174325).
  NAD+ => Nicotinamide. NAD+ + H2O <=> Nicotinamide + ADP-ribose (R00102, EC 3.2.2.6). Catalysed by ADP-ribosyl cyclase 1: 127158671; NAD(+) hydrolase SARM1: sarm1 (127177306).
  Nicotinamide => 1-Methylnicotinamide. S-Adenosyl-L-methionine + Nicotinamide + H+ <=> S-Adenosyl-L-homocysteine + 1-Methylnicotinamide (R01269, EC 2.1.1.1). Catalysed by nicotinamide N-methyltransferase: zgc:64002 (127155311), 127169062.
  1-Methylnicotinamide => N1-Methyl-4-pyridone-5-carboxamide. 1-Methylnicotinamide + Oxygen + H2O <=> N1-Methyl-4-pyridone-5-carboxamide + Hydrogen peroxide + H+ (R04085, EC 1.2.3.1). Catalysed by aldehyde oxidase: 127153718, aox5 (127153727).
  1-Methylnicotinamide => N1-Methyl-2-pyridone-5-carboxamide. 1-Methylnicotinamide + Oxygen + H2O <=> N1-Methyl-2-pyridone-5-carboxamide + Hydrogen peroxide + H+ (R08408, EC 1.2.3.1). Catalysed by aldehyde oxidase: 127153718, aox5.
  NAD+ => Nicotinamide D-ribonucleotide. NAD+ + H2O <=> AMP + Nicotinamide D-ribonucleotide (R00103, EC 3.6.1.22, 3.6.1.9). Catalysed by ectonucleotide pyrophosphatase/phosphodiesterase family member 1/3: 127181568, enpp1; NAD+ diphosphatase: nudt12, nudt13.
  Nicotinamide D-ribonucleotide <=> NAD+. ATP + Nicotinamide D-ribonucleotide <=> Diphosphate + NAD+ (R00137, EC 2.7.7.1, 2.7.7.18). Catalysed by nicotinamide mononucleotide adenylyltransferase: nmnat1, nmnat2, nmnat3.
  NAD+ => NADP+. ATP + NAD+ <=> ADP + NADP+ (R00104, EC 2.7.1.23). Catalysed by NAD+ kinase: nadkb (127152459), nadk2 (127152633), nadka (127170249).
  NADP+ => Nicotinamide. NADP+ + Nicotinate <=> Nicotinamide + Nicotinic acid adenine dinucleotide phosphate (R00119, EC 2.4.99.20). Catalysed by ADP-ribosyl cyclase 1: 127158671.
  NAD+ => Nicotinamide. NAD+ + Histone N6-acetyl-L-lysine + H2O <=> Nicotinamide + Histone-L-lysine + O-Acetyl-ADP-ribose + H+ (R10633, EC 2.3.1.286). Catalysed by NAD-dependent protein deacetylase sirtuin 1: sirt1 (127175514); NAD-dependent protein deacetylase sirtuin 2: sirt2 (127177163); NAD-dependent protein deacetylase sirtuin 3: sirt3 (127168943), si:dkey-103i16.6 (127181158); NAD-dependent protein deacetylase/lipoamidase sirtuin 4: sirt4 (127167406); NAD-dependent protein deacetylase sirtuin 5: 127173652, sirt5 (127183431); NAD-dependent protein deacetylase sirtuin 6: sirt6 (127154360); NAD-dependent protein deacetylase sirtuin 7: sirt7 (127153563).
  NAD+ => Nicotinamide. NAD+ + Protein N6-acetyl-L-lysine + H2O <=> Nicotinamide + Protein lysine + O-Acetyl-ADP-ribose + H+ (R10634, EC 2.3.1.286). Catalysed by NAD-dependent protein deacetylase sirtuin 1: sirt1; NAD-dependent protein deacetylase sirtuin 2: sirt2; NAD-dependent protein deacetylase sirtuin 3: sirt3, si:dkey-103i16.6; NAD-dependent protein deacetylase/lipoamidase sirtuin 4: sirt4; NAD-dependent protein deacetylase sirtuin 5: 127173652, sirt5; NAD-dependent protein deacetylase sirtuin 6: sirt6; NAD-dependent protein deacetylase sirtuin 7: sirt7.
  NAD+ <=> NADP+. NADPH + NAD+ + H+ <=> NADP+ + NADH + H+ (R13176, EC 7.1.1.1). Catalysed by proton-translocating NAD(P)+ transhydrogenase: nnt (127152250), nnt2 (127157452).
  Nicotinamide D-ribonucleotide <=> Nicotinamide. Nicotinamide D-ribonucleotide + Diphosphate <=> Nicotinamide + 5-Phospho-alpha-D-ribose 1-diphosphate (R01271, EC 2.4.2.12). Catalysed by nicotinamide phosphoribosyltransferase: nampt1 (127164051), nampt2 (127173147).
  Nicotinamide D-ribonucleotide => Nicotinamide-beta-riboside. Nicotinamide D-ribonucleotide + H2O <=> Nicotinamide-beta-riboside + Orthophosphate (R02323, EC 3.1.3.5). Catalysed by 5'-nucleotidase: nt5c1bb, 127156985, nt5c2b, nt5c2l1, 127173966, 127175092, 127175094, nt5c2a, nt5c1ab, nt5c1aa; 5'-nucleotidase: nt5e.
  Nicotinamide-beta-riboside <=> Nicotinamide. Nicotinamide-beta-riboside + Orthophosphate <=> Nicotinamide + alpha-D-Ribose 1-phosphate (R02294, EC 2.4.2.1). Catalysed by purine-nucleoside phosphorylase: pnp5a, pnp4a, pnp5b, pnp4b, pnp6.
  Nicotinamide-beta-riboside => Nicotinamide D-ribonucleotide. ATP + Nicotinamide-beta-riboside <=> ADP + Nicotinamide D-ribonucleotide (R02324, EC 2.7.1.22). Catalysed by nicotinamide/nicotinate riboside kinase: mibp, mibp2, nmrk1, nmrk2.

Name of this pathway: Nicotinate and nicotinamide metabolism - Labeo rohita (rohu)
KEGG pathway lroh00760
Class: Metabolism > Metabolism of cofactors and vitamins
